# Solute transport > primary active transport > P-type ATPase superfamily > P1 family

Organism: Lolium perenne
Source: MapMan bin assignment (PLAZA 5.0)

Solute transport > primary active transport > P-type ATPase superfamily > P1 family > P1B-type heavy metal cation-transporting ATPase (HMA) (8):
V3.Lp_chr7_0.1G11452, V3.Lp_chr7_0.1G4958, V3.Lp_chr4_0G25296, V3.Lp_chr2_0G18982, V3.Lp_chr7_0.1G11002, V3.Lp_chr6_0G19048, V3.Lp_chr6_0G6204, V3.Lp_chr6_0G4962

Identifier: 24.1.2.1
Parent bin: Solute transport > primary active transport > P-type ATPase superfamily
Child terms with annotated genes: Solute transport > primary active transport > P-type ATPase superfamily > P1 family > P1B-type heavy metal cation-transporting ATPase (HMA) (8)
